Glycolysis in Pedobacter frigidisoli

Class: Carbohydrate degradation. Proteins placed by automatic annotation (unreviewed entries).

Sub-pathway: D-glyceraldehyde 3-phosphate and glycerone phosphate from D-glucose
Step 2 of 4: glucose-6-phosphate isomerase (EC 5.3.1.9). Genes: pgi (EZ449_00455, A0A4R0P7A7)
  alpha-D-glucose 6-phosphate = beta-D-fructose 6-phosphate [RHEA:11816]
Step 3 of 4: 6-phosphofructokinase (EC 2.7.1.11). Genes: pfkA (EZ449_19010, A0A4R0NMP3), pfkA (EZ449_18540, A0A4R0NNP7)
  beta-D-fructose 6-phosphate + ATP = beta-D-fructose 1,6-bisphosphate + ADP + H(+) [RHEA:16109]
Step 4 of 4: fructose-bisphosphate aldolase (EC 4.1.2.13). Genes: fbaA (EZ449_17580, A0A4V2MM39)
  beta-D-fructose 1,6-bisphosphate = D-glyceraldehyde 3-phosphate + dihydroxyacetone phosphate [RHEA:14729]

Sub-pathway: D-glyceraldehyde 3-phosphate from glycerone phosphate
Step 1 of 1: triose-phosphate isomerase (EC 5.3.1.1). Genes: tpiA (EZ449_12425, A0A4R0P5R4)
  D-glyceraldehyde 3-phosphate = dihydroxyacetone phosphate [RHEA:18585]

Sub-pathway: pyruvate from D-glyceraldehyde 3-phosphate
Step 2 of 5: phosphoglycerate kinase (EC 2.7.2.3). Genes: pgk (EZ449_19215, A0A4R0NPM7)
  (2R)-3-phosphoglycerate + ATP = (2R)-3-phospho-glyceroyl phosphate + ADP [RHEA:14801]
Step 3 of 5: phosphoglycerate mutase (2,3-diphosphoglycerate-dependent) (EC 5.4.2.11); phosphoglycerate mutase (2,3-diphosphoglycerate-independent) (EC 5.4.2.12). Genes: gpmI (EZ449_17290, A0A4R0NT46), gpmA (EZ449_10185, A0A4R0P0H0)
  (2R)-2-phosphoglycerate = (2R)-3-phosphoglycerate [RHEA:15901]
Step 4 of 5: phosphopyruvate hydratase (EC 4.2.1.11). Genes: eno (EZ449_14565, A0A4R0NZ08)
  (2R)-2-phosphoglycerate = phosphoenolpyruvate + H2O [RHEA:10164]
Step 5 of 5: pyruvate kinase (EC 2.7.1.40). Genes: pyk (EZ449_01125, A0A4V2MNF4)
  pyruvate + ATP = phosphoenolpyruvate + ADP + H(+) [RHEA:18157]
